A KEGG organism pathway
Organism: Alligator mississippiensis (American alligator) (Eukaryotes > Animals > Reptiles > Crocodylia)
Genes are placed on KEGG's reference pathway by orthology. The organism may not use every step.

Reactions:
* 3-Methyl-2-oxobutanoic acid => L-Valine. L-Valine + 2-Oxoglutarate <=> 3-Methyl-2-oxobutanoic acid + L-Glutamate (R01214, EC 2.6.1.42). Catalysed by branched-chain amino acid aminotransferase: BCAT2 (102565773), BCAT1 (102570565).
* (S)-3-Methyl-2-oxopentanoic acid => L-Isoleucine. L-Isoleucine + 2-Oxoglutarate <=> (S)-3-Methyl-2-oxopentanoic acid + L-Glutamate (R02199, EC 2.6.1.42). Catalysed by branched-chain amino acid aminotransferase: BCAT2, BCAT1.
* L-Threonine => 2-Oxobutanoate. L-Threonine <=> 2-Oxobutanoate + Ammonia (R00996, EC 4.3.1.19). Catalysed by threonine dehydratase: 102560077; L-serine/L-threonine ammonia-lyase: SDS (102576694), SDSL (102576458).
* L-Leucine <=> 4-Methyl-2-oxopentanoate. L-Leucine + 2-Oxoglutarate <=> 4-Methyl-2-oxopentanoate + L-Glutamate (R01090, EC 2.6.1.42). Catalysed by branched-chain amino acid aminotransferase: BCAT2, BCAT1.

Compounds on the reference map, across all species:
Pyruvate; Acetyl-CoA; 2-Oxobutanoate; L-Leucine; 3-Methyl-2-oxobutanoic acid; L-Valine; L-Threonine; 4-Methyl-2-oxopentanoate; L-Isoleucine; (S)-3-Methyl-2-oxopentanoic acid; 2-Methylmaleate; alpha-Isopropylmalate; (R)-2-Methylmalate; 2-Isopropylmaleate; 3-Hydroxy-3-methyl-2-oxobutanoic acid; (2S)-2-Isopropyl-3-oxosuccinate; (R)-2,3-Dihydroxy-3-methylbutanoate; (2R,3S)-3-Isopropylmalate; (S)-2-Aceto-2-hydroxybutanoate; (R)-2,3-Dihydroxy-3-methylpentanoate; (S)-2-Acetolactate; D-erythro-3-Methylmalate; (R)-3-Hydroxy-3-methyl-2-oxopentanoate

This pathway is Valine, leucine and isoleucine biosynthesis - Alligator mississippiensis (American alligator).
KEGG pathway amj00290
Class: Metabolism > Amino acid metabolism

Related pathways:
* Glycine, serine and threonine metabolism; Valine, leucine and isoleucine degradation; Pyruvate metabolism
